Glycerophospholipid metabolism in Cohnella nanjingensis

Class: Membrane lipid metabolism. Proteins placed by automatic annotation (unreviewed entries).

Member: glycerol-3-phosphate dehydrogenase [NAD(P)(+)] (EC 1.1.1.94); glycerol-3-phosphate dehydrogenase (NAD(+)) (EC 1.1.1.8). Genes: gpsA (H7C19_26105, A0A7X0RXH2)
  sn-glycerol 3-phosphate + NAD(+) = dihydroxyacetone phosphate + NADH + H(+) [RHEA:11092]
  sn-glycerol 3-phosphate + NADP(+) = dihydroxyacetone phosphate + NADPH + H(+) [RHEA:11096]
Member: heptaprenylglyceryl phosphate synthase (EC 2.5.1.n9). Genes: pcrB (H7C19_33890, A0A7X0RXV4)
  sn-glycerol 1-phosphate + all-trans-heptaprenyl diphosphate = 3-heptaprenyl-sn-glycero-1-phosphate + diphosphate [RHEA:33495]
